Organism: Cucumis sativus
Source: MapMan bin assignment (MapMan store resource 536)

Genes assigned to this bin (1):
- csav3_1g040870

MapMan bin: Phytohormone action > jasmonic acid > biosynthesis > oxophytodienoate reductase (OPR3)
Identifier: 11.7.1.6
Parent bin: Phytohormone action > jasmonic acid > biosynthesis
